# Methane metabolism - Schlesneria sphaerica
KEGG pathway sspe00680
Organism: Schlesneria sphaerica (Prokaryotes > Bacteria > Planctomycetota > Schlesneria)
Genes are placed on KEGG's reference pathway by orthology. The organism may not use every step.
Only part of this genome's gene assignments is listed here.
Class: Metabolism > Energy metabolism

## Serine biosynthesis, glycerate-3P => serine (module M00020, partly present)
Step 1: 3-Phospho-D-glycerate => 3-Phosphonooxypyruvate. 3-Phospho-D-glycerate + NAD+ <=> 3-Phosphonooxypyruvate + NADH + H+ (R01513, EC 1.1.1.95). Catalysed by D-3-phosphoglycerate dehydrogenase / 2-oxoglutarate reductase: ACGY09_21230.
Step 2: 3-Phosphonooxypyruvate => O-Phospho-L-serine. O-Phospho-L-serine + 2-Oxoglutarate <=> 3-Phosphonooxypyruvate + L-Glutamate (R04173, EC 2.6.1.52). Catalysed by phosphoserine aminotransferase: serC (ACGY09_00240).
Step 3: O-Phospho-L-serine => L-Serine. Reaction R00582.

## Formaldehyde assimilation, ribulose monophosphate pathway (module M00345, partly present)
Step 1: D-Ribulose 5-phosphate + Formaldehyde => D-arabino-Hex-3-ulose 6-phosphate. Reaction R05338.
Step 2: D-arabino-Hex-3-ulose 6-phosphate => D-Fructose 6-phosphate. Reaction R05339.
Step 3: D-Fructose 6-phosphate => D-Fructose 1,6-bisphosphate. ATP + D-Fructose 6-phosphate <=> ADP + D-Fructose 1,6-bisphosphate (R00756, EC 2.7.1.11). Catalysed by ATP-dependent phosphofructokinase / diphosphate-dependent phosphofructokinase: ACGY09_13160.
Step 4: D-Fructose 1,6-bisphosphate <=> D-Glyceraldehyde 3-phosphate. D-Fructose 1,6-bisphosphate <=> Glycerone phosphate + D-Glyceraldehyde 3-phosphate (R01068, EC 4.1.2.13). Catalysed by fructose-bisphosphate aldolase, class II: fba (ACGY09_20040).

## Further reactions
Glycine => L-Serine. 5,10-Methylenetetrahydrofolate + Glycine + H2O <=> Tetrahydrofolate + L-Serine (R00945, EC 2.1.2.1). Catalysed by glycine hydroxymethyltransferase: glyA (ACGY09_20955).
2-Phospho-D-glycerate <=> Phosphoenolpyruvate. 2-Phospho-D-glycerate <=> Phosphoenolpyruvate + H2O (R00658, EC 4.2.1.11). Catalysed by enolase 1/2/3: eno (ACGY09_00395).
Phosphoenolpyruvate => Oxaloacetate. Orthophosphate + Oxaloacetate <=> H2O + Phosphoenolpyruvate + CO2 (R00345, EC 4.1.1.31). Catalysed by phosphoenolpyruvate carboxylase: ppc (ACGY09_10340).
Formylmethanofuran => 5-Formyl-5,6,7,8-tetrahydromethanopterin. Formylmethanofuran + 5,6,7,8-Tetrahydromethanopterin <=> Methanofuran + 5-Formyl-5,6,7,8-tetrahydromethanopterin (R03390, EC 2.3.1.101). Catalysed by formylmethanofuran--tetrahydromethanopterin N-formyltransferase: fhcD (ACGY09_00985), fhcD (ACGY09_08750).
5-Formyl-5,6,7,8-tetrahydromethanopterin <=> 5,10-Methenyltetrahydromethanopterin. 5,10-Methenyltetrahydromethanopterin + H2O <=> 5-Formyl-5,6,7,8-tetrahydromethanopterin + H+ (R03464, EC 3.5.4.27). Catalysed by methenyltetrahydromethanopterin cyclohydrolase: mch (ACGY09_00500).
Acetyl phosphate <=> Acetyl-CoA. Acetyl-CoA + Orthophosphate <=> CoA + Acetyl phosphate (R00230, EC 2.3.1.8). Catalysed by phosphate acetyltransferase: pta (ACGY09_10590).
Acetate <=> Acetyl-CoA. ATP + Acetate + CoA <=> AMP + Diphosphate + Acetyl-CoA (R00235, EC 6.2.1.1). Catalysed by acetyl-CoA synthetase: acs (ACGY09_23035).
Tyramine => gamma-Glutamyltyramine. ATP + Tyramine + L-Glutamate <=> ADP + Orthophosphate + gamma-Glutamyltyramine (R10902, EC 6.3.4.24). Catalysed by tyramine---L-glutamate ligase: ACGY09_18635.
L-Serine => 5,10-Methylenetetrahydromethanopterin. L-Serine + 5,6,7,8-Tetrahydromethanopterin <=> 5,10-Methylenetetrahydromethanopterin + Glycine + H2O (R09099, EC 2.1.2.1). Catalysed by glycine hydroxymethyltransferase: glyA.
2-Phospho-D-glycerate <=> 3-Phospho-D-glycerate (R01518, EC 5.4.2.12). Catalysed by 2,3-bisphosphoglycerate-independent phosphoglycerate mutase: ACGY09_05120.
Formate => CO2. Formate + NAD+ <=> H+ + CO2 + NADH (R00519, EC 1.17.1.9). Catalysed by formate dehydrogenase major subunit: fdhF (ACGY09_09760).
5,6,7,8-Tetrahydromethanopterin + Formaldehyde => 5,10-Methylenetetrahydromethanopterin. 5,6,7,8-Tetrahydromethanopterin + Formaldehyde <=> 5,10-Methylenetetrahydromethanopterin + H2O (R08058, EC 4.2.1.147). Catalysed by 5,6,7,8-tetrahydromethanopterin hydro-lyase: fae (ACGY09_03835), fae (ACGY09_16335).
